AGORA2 Erwinia psidii IBSBF 435: Galactose metabolism
Organism: Erwinia psidii IBSBF 435
6 reactions and 7 genes.

- H2O + Lactose → D-Galactose + D-glucose in the cytosol. b-galactosidase (EC 3.2.1.23), encoded by Erwinia_psidii_IBSBF_435__.RAST.CDS.2188.
- ATP + D-Galactose → ADP + D-galactopyranose 1-phosphate + H+ in the cytosol. Galactokinase (EC 2.7.1.6), encoded by Erwinia_psidii_IBSBF_435__.RAST.CDS.831.
- D-galactopyranose 1-phosphate + H+ + UTP ⇌ Diphosphate + UDP-D-galactose(2-) in the cytosol. Galactose-1-Phosphate Uridylyltransferase (EC 2.7.7.10, 2.7.7.64), encoded by Erwinia_psidii_IBSBF_435__.RAST.CDS.830.
- UDPglucose ⇌ UDP-D-galactose(2-) in the cytosol. UDPglucose 4-Epimerase (EC 5.1.3.2), encoded by Erwinia_psidii_IBSBF_435__.RAST.CDS.3137 or Erwinia_psidii_IBSBF_435__.RAST.CDS.49.
- D-galactopyranose 1-phosphate + UDPglucose ⇌ D-Glucose 1-phosphate + UDP-D-galactose(2-) in the cytosol. UDPglucose-Hexose-1-Phosphate Uridylyltransferase (EC 2.7.7.12), no gene assigned.
- D-Glucose 1-phosphate + H+ + UTP ⇌ Diphosphate + UDPglucose in the cytosol. UTP-Glucose-1-Phosphate Uridylyltransferase (EC 2.7.7.9), encoded by Erwinia_psidii_IBSBF_435__.RAST.CDS.3631 or Erwinia_psidii_IBSBF_435__.RAST.CDS.50.

Genes: Erwinia_psidii_IBSBF_435__.RAST.CDS.831, Erwinia_psidii_IBSBF_435__.RAST.CDS.830, Erwinia_psidii_IBSBF_435__.RAST.CDS.3631, Erwinia_psidii_IBSBF_435__.RAST.CDS.50, Erwinia_psidii_IBSBF_435__.RAST.CDS.2188, Erwinia_psidii_IBSBF_435__.RAST.CDS.3137, Erwinia_psidii_IBSBF_435__.RAST.CDS.49